One subsystem of ecModel (Yeast-Species-GEMs, ec_Dekkera_bruxellensis_GEM), a genome-scale metabolic model of Brettanomyces bruxellensis: 688 reactions and 240 genes (part 4 of 5).

- triglyceride (1-16:0, 2-16:1, 3-16:1) + H2O -> H+ + palmitoleate + diglyceride (1-16:0, 2-16:1) in the lipid particle. TAG lipase (1-16:0, 2-16:1, 3-16:1), lipid particle (EC 3.1.1.-, 3.1.1.3), encoded by A0A3F2Y7W8_DEKBR or A0A3F2Y911_DEKBR.
- triglyceride (1-16:0, 2-16:1, 3-18:0) + H2O -> H+ + stearate + diglyceride (1-16:0, 2-16:1) in the lipid particle. TAG lipase (1-16:0, 2-16:1, 3-18:0), lipid particle (EC 3.1.1.-, 3.1.1.3), encoded by A0A3F2Y7W8_DEKBR or A0A3F2Y911_DEKBR.
- triglyceride (1-16:0, 2-16:1, 3-18:1) + H2O -> H+ + oleate + diglyceride (1-16:0, 2-16:1) in the lipid particle. TAG lipase (1-16:0, 2-16:1, 3-18:1), lipid particle (EC 3.1.1.-, 3.1.1.3), encoded by A0A3F2Y7W8_DEKBR or A0A3F2Y911_DEKBR.
- triglyceride (1-16:1, 2-16:1, 3-16:0) + H2O -> H+ + palmitate + diglyceride (1-16:1, 2-16:1) in the lipid particle. TAG lipase (1-16:1, 2-16:1, 3-16:0), lipid particle (EC 3.1.1.-, 3.1.1.3), encoded by A0A3F2Y7W8_DEKBR or A0A3F2Y911_DEKBR.
- triglyceride (1-16:1, 2-16:1, 3-16:1) + H2O -> H+ + palmitoleate + diglyceride (1-16:1, 2-16:1) in the lipid particle. TAG lipase (1-16:1, 2-16:1, 3-16:1), lipid particle (EC 3.1.1.-, 3.1.1.3), encoded by A0A3F2Y7W8_DEKBR or A0A3F2Y911_DEKBR.
- triglyceride (1-16:1, 2-16:1, 3-18:0) + H2O -> H+ + stearate + diglyceride (1-16:1, 2-16:1) in the lipid particle. TAG lipase (1-16:1, 2-16:1, 3-18:0), lipid particle (EC 3.1.1.-, 3.1.1.3), encoded by A0A3F2Y7W8_DEKBR or A0A3F2Y911_DEKBR.
- triglyceride (1-16:1, 2-16:1, 3-18:1) + H2O -> H+ + oleate + diglyceride (1-16:1, 2-16:1) in the lipid particle. TAG lipase (1-16:1, 2-16:1, 3-18:1), lipid particle (EC 3.1.1.-, 3.1.1.3), encoded by A0A3F2Y7W8_DEKBR or A0A3F2Y911_DEKBR.
- triglyceride (1-18:0, 2-16:1, 3-16:0) + H2O -> H+ + palmitate + diglyceride (1-18:0, 2-16:1) in the lipid particle. TAG lipase (1-18:0, 2-16:1, 3-16:0), lipid particle (EC 3.1.1.-, 3.1.1.3), encoded by A0A3F2Y7W8_DEKBR or A0A3F2Y911_DEKBR.
- triglyceride (1-18:0, 2-16:1, 3-16:1) + H2O -> H+ + palmitoleate + diglyceride (1-18:0, 2-16:1) in the lipid particle. TAG lipase (1-18:0, 2-16:1, 3-16:1), lipid particle (EC 3.1.1.-, 3.1.1.3), encoded by A0A3F2Y7W8_DEKBR or A0A3F2Y911_DEKBR.
- triglyceride (1-18:0, 2-16:1, 3-18:0) + H2O -> H+ + stearate + diglyceride (1-18:0, 2-16:1) in the lipid particle. TAG lipase (1-18:0, 2-16:1, 3-18:0), lipid particle (EC 3.1.1.-, 3.1.1.3), encoded by A0A3F2Y7W8_DEKBR or A0A3F2Y911_DEKBR.
- triglyceride (1-18:0, 2-16:1, 3-18:1) + H2O -> H+ + oleate + diglyceride (1-18:0, 2-16:1) in the lipid particle. TAG lipase (1-18:0, 2-16:1, 3-18:1), lipid particle (EC 3.1.1.-, 3.1.1.3), encoded by A0A3F2Y7W8_DEKBR or A0A3F2Y911_DEKBR.
- triglyceride (1-18:1, 2-16:1, 3-16:0) + H2O -> H+ + palmitate + diglyceride (1-18:1, 2-16:1) in the lipid particle. TAG lipase (1-18:1, 2-16:1, 3-16:0), lipid particle (EC 3.1.1.-, 3.1.1.3), encoded by A0A3F2Y7W8_DEKBR or A0A3F2Y911_DEKBR.
- triglyceride (1-18:1, 2-16:1, 3-16:1) + H2O -> H+ + palmitoleate + diglyceride (1-18:1, 2-16:1) in the lipid particle. TAG lipase (1-18:1, 2-16:1, 3-16:1), lipid particle (EC 3.1.1.-, 3.1.1.3), encoded by A0A3F2Y7W8_DEKBR or A0A3F2Y911_DEKBR.
- triglyceride (1-18:1, 2-16:1, 3-18:0) + H2O -> H+ + stearate + diglyceride (1-18:1, 2-16:1) in the lipid particle. TAG lipase (1-18:1, 2-16:1, 3-18:0), lipid particle (EC 3.1.1.-, 3.1.1.3), encoded by A0A3F2Y7W8_DEKBR or A0A3F2Y911_DEKBR.
- triglyceride (1-18:1, 2-16:1, 3-18:1) + H2O -> H+ + oleate + diglyceride (1-18:1, 2-16:1) in the lipid particle. TAG lipase (1-18:1, 2-16:1, 3-18:1), lipid particle (EC 3.1.1.-, 3.1.1.3), encoded by A0A3F2Y7W8_DEKBR or A0A3F2Y911_DEKBR.
- triglyceride (1-16:0, 2-18:1, 3-16:0) + H2O -> H+ + palmitate + diglyceride (1-16:0, 2-18:1) in the lipid particle. TAG lipase (1-16:0, 2-18:1, 3-16:0), lipid particle (EC 3.1.1.-, 3.1.1.3), encoded by A0A3F2Y7W8_DEKBR or A0A3F2Y911_DEKBR.
- triglyceride (1-16:0, 2-18:1, 3-16:1) + H2O -> H+ + palmitoleate + diglyceride (1-16:0, 2-18:1) in the lipid particle. TAG lipase (1-16:0, 2-18:1, 3-16:1), lipid particle (EC 3.1.1.-, 3.1.1.3), encoded by A0A3F2Y7W8_DEKBR or A0A3F2Y911_DEKBR.
- triglyceride (1-16:0, 2-18:1, 3-18:0) + H2O -> H+ + stearate + diglyceride (1-16:0, 2-18:1) in the lipid particle. TAG lipase (1-16:0, 2-18:1, 3-18:0), lipid particle (EC 3.1.1.-, 3.1.1.3), encoded by A0A3F2Y7W8_DEKBR or A0A3F2Y911_DEKBR.
- triglyceride (1-16:0, 2-18:1, 3-18:1) + H2O -> H+ + oleate + diglyceride (1-16:0, 2-18:1) in the lipid particle. TAG lipase (1-16:0, 2-18:1, 3-18:1), lipid particle (EC 3.1.1.-, 3.1.1.3), encoded by A0A3F2Y7W8_DEKBR or A0A3F2Y911_DEKBR.
- triglyceride (1-16:1, 2-18:1, 3-16:0) + H2O -> H+ + palmitate + diglyceride (1-16:1, 2-18:1) in the lipid particle. TAG lipase (1-16:1, 2-18:1, 3-16:0), lipid particle (EC 3.1.1.-, 3.1.1.3), encoded by A0A3F2Y7W8_DEKBR or A0A3F2Y911_DEKBR.
- triglyceride (1-16:1, 2-18:1, 3-16:1) + H2O -> H+ + palmitoleate + diglyceride (1-16:1, 2-18:1) in the lipid particle. TAG lipase (1-16:1, 2-18:1, 3-16:1), lipid particle (EC 3.1.1.-, 3.1.1.3), encoded by A0A3F2Y7W8_DEKBR or A0A3F2Y911_DEKBR.
- triglyceride (1-16:1, 2-18:1, 3-18:0) + H2O -> H+ + stearate + diglyceride (1-16:1, 2-18:1) in the lipid particle. TAG lipase (1-16:1, 2-18:1, 3-18:0), lipid particle (EC 3.1.1.-, 3.1.1.3), encoded by A0A3F2Y7W8_DEKBR or A0A3F2Y911_DEKBR.
- triglyceride (1-16:1, 2-18:1, 3-18:1) + H2O -> H+ + oleate + diglyceride (1-16:1, 2-18:1) in the lipid particle. TAG lipase (1-16:1, 2-18:1, 3-18:1), lipid particle (EC 3.1.1.-, 3.1.1.3), encoded by A0A3F2Y7W8_DEKBR or A0A3F2Y911_DEKBR.
- triglyceride (1-18:0, 2-18:1, 3-16:0) + H2O -> H+ + palmitate + diglyceride (1-18:0, 2-18:1) in the lipid particle. TAG lipase (1-18:0, 2-18:1, 3-16:0), lipid particle (EC 3.1.1.-, 3.1.1.3), encoded by A0A3F2Y7W8_DEKBR or A0A3F2Y911_DEKBR.
- triglyceride (1-18:0, 2-18:1, 3-16:1) + H2O -> H+ + palmitoleate + diglyceride (1-18:0, 2-18:1) in the lipid particle. TAG lipase (1-18:0, 2-18:1, 3-16:1), lipid particle (EC 3.1.1.-, 3.1.1.3), encoded by A0A3F2Y7W8_DEKBR or A0A3F2Y911_DEKBR.
- triglyceride (1-18:0, 2-18:1, 3-18:0) + H2O -> H+ + stearate + diglyceride (1-18:0, 2-18:1) in the lipid particle. TAG lipase (1-18:0, 2-18:1, 3-18:0), lipid particle (EC 3.1.1.-, 3.1.1.3), encoded by A0A3F2Y7W8_DEKBR or A0A3F2Y911_DEKBR.
- triglyceride (1-18:0, 2-18:1, 3-18:1) + H2O -> H+ + oleate + diglyceride (1-18:0, 2-18:1) in the lipid particle. TAG lipase (1-18:0, 2-18:1, 3-18:1), lipid particle (EC 3.1.1.-, 3.1.1.3), encoded by A0A3F2Y7W8_DEKBR or A0A3F2Y911_DEKBR.
- triglyceride (1-18:1, 2-18:1, 3-16:0) + H2O -> H+ + palmitate + diglyceride (1-18:1, 2-18:1) in the lipid particle. TAG lipase (1-18:1, 2-18:1, 3-16:0), lipid particle (EC 3.1.1.-, 3.1.1.3), encoded by A0A3F2Y7W8_DEKBR or A0A3F2Y911_DEKBR.
- triglyceride (1-18:1, 2-18:1, 3-16:1) + H2O -> H+ + palmitoleate + diglyceride (1-18:1, 2-18:1) in the lipid particle. TAG lipase (1-18:1, 2-18:1, 3-16:1), lipid particle (EC 3.1.1.-, 3.1.1.3), encoded by A0A3F2Y7W8_DEKBR or A0A3F2Y911_DEKBR.
- triglyceride (1-18:1, 2-18:1, 3-18:0) + H2O -> H+ + stearate + diglyceride (1-18:1, 2-18:1) in the lipid particle. TAG lipase (1-18:1, 2-18:1, 3-18:0), lipid particle (EC 3.1.1.-, 3.1.1.3), encoded by A0A3F2Y7W8_DEKBR or A0A3F2Y911_DEKBR.
- triglyceride (1-18:1, 2-18:1, 3-18:1) + H2O -> H+ + oleate + diglyceride (1-18:1, 2-18:1) in the lipid particle. TAG lipase (1-18:1, 2-18:1, 3-18:1), lipid particle (EC 3.1.1.-, 3.1.1.3), encoded by A0A3F2Y7W8_DEKBR or A0A3F2Y911_DEKBR.
- 2-hexaprenyl-6-methoxyphenol [mitochondrion] + oxygen [mitochondrion] + 2.9869e-08 prot_A0A3F2XXN5 [cytoplasm] + 2.9869e-08 prot_A0A3F2XXW5 [cytoplasm] + 2.9869e-08 prot_A0A3F2XZL0 [cytoplasm] + 2.9869e-08 prot_A0A3F2Y7T9 [cytoplasm] + 2.9869e-08 prot_A0A3F2Y877 [cytoplasm] + 2.9869e-08 prot_A0A3F2Y8J1 [cytoplasm] + 2.9869e-08 prot_A0A3F2Y9B6 [cytoplasm] -> 2-hexaprenyl-6-methoxy-1,4-benzoquinone [mitochondrion] + H2O [mitochondrion]. 2-hexaprenyl-6-methoxyphenol monooxygenase (No1), encoded by A0A3F2Y9B6_DEKBR and A0A3F2XZL0_DEKBR and A0A3F2XXW5_DEKBR and A0A3F2Y877_DEKBR and A0A3F2Y8J1_DEKBR and A0A3F2Y7T9_DEKBR and A0A3F2XXN5_DEKBR.
- 2-hexaprenyl-6-methoxy-1,4-benzoquinone [mitochondrion] + S-adenosyl-L-methionine [mitochondrion] + 1.3623e-06 prot_A0A3F2XXN5 [cytoplasm] + 1.3623e-06 prot_A0A3F2XXW5 [cytoplasm] + 1.3623e-06 prot_A0A3F2XZL0 [cytoplasm] + 1.3623e-06 prot_A0A3F2Y7T9 [cytoplasm] + 1.3623e-06 prot_A0A3F2Y877 [cytoplasm] + 1.3623e-06 prot_A0A3F2Y8J1 [cytoplasm] + 1.3623e-06 prot_A0A3F2Y9B6 [cytoplasm] -> 2-hexaprenyl-6-methoxy-3-methyl-1,4-benzoquinone [mitochondrion] + H+ [mitochondrion] + S-adenosyl-L-homocysteine [mitochondrion]. 2-hexaprenyl-6-methoxy-1,4-benzoquinone methyltransferase (No1), encoded by A0A3F2Y9B6_DEKBR and A0A3F2XZL0_DEKBR and A0A3F2XXW5_DEKBR and A0A3F2Y877_DEKBR and A0A3F2Y8J1_DEKBR and A0A3F2Y7T9_DEKBR and A0A3F2XXN5_DEKBR.
- 2-hexaprenyl-6-methoxy-3-methyl-1,4-benzoquinone [mitochondrion] + H+ [mitochondrion] + NADH [mitochondrion] + oxygen [mitochondrion] + 1.4029e-07 prot_A0A3F2XXN5 [cytoplasm] + 1.4029e-07 prot_A0A3F2XXW5 [cytoplasm] + 1.4029e-07 prot_A0A3F2XZL0 [cytoplasm] + 1.4029e-07 prot_A0A3F2Y7T9 [cytoplasm] + 1.4029e-07 prot_A0A3F2Y877 [cytoplasm] + 1.4029e-07 prot_A0A3F2Y8J1 [cytoplasm] + 1.4029e-07 prot_A0A3F2Y9B6 [cytoplasm] -> 2-hexaprenyl-5-hydroxy-6-methoxy-3-methyl-1,4-benzoquinone [mitochondrion] + H2O [mitochondrion] + NAD [mitochondrion]. quinone oxidoreductase (No1), encoded by A0A3F2Y9B6_DEKBR and A0A3F2XZL0_DEKBR and A0A3F2XXW5_DEKBR and A0A3F2Y877_DEKBR and A0A3F2Y8J1_DEKBR and A0A3F2Y7T9_DEKBR and A0A3F2XXN5_DEKBR.
- 2-hexaprenyl-5-hydroxy-6-methoxy-3-methyl-1,4-benzoquinone [mitochondrion] + H+ [mitochondrion] + S-adenosyl-L-methionine [mitochondrion] + 1.3623e-06 prot_A0A3F2XXN5 [cytoplasm] + 1.3623e-06 prot_A0A3F2XXW5 [cytoplasm] + 1.3623e-06 prot_A0A3F2XZL0 [cytoplasm] + 1.3623e-06 prot_A0A3F2Y7T9 [cytoplasm] + 1.3623e-06 prot_A0A3F2Y877 [cytoplasm] + 1.3623e-06 prot_A0A3F2Y8J1 [cytoplasm] + 1.3623e-06 prot_A0A3F2Y9B6 [cytoplasm] -> S-adenosyl-L-homocysteine [mitochondrion] + ubiquinol-6 [mitochondrion]. hexaprenyldihydroxybenzoate methyltransferase (No1), encoded by A0A3F2Y9B6_DEKBR and A0A3F2XZL0_DEKBR and A0A3F2XXW5_DEKBR and A0A3F2Y877_DEKBR and A0A3F2Y8J1_DEKBR and A0A3F2Y7T9_DEKBR and A0A3F2XXN5_DEKBR.
- (2S)-2-isopropyl-3-oxosuccinate [mitochondrion] + H+ [mitochondrion] + 2.2474e-07 prot_A0A3F2Y400 [cytoplasm] -> 4-methyl-2-oxopentanoate [mitochondrion] + CO2 [mitochondrion]. 2-oxo-4-methyl-3-carboxypentanoate decarboxylation (No1), encoded by A0A3F2Y400_DEKBR.
- H+ + 2 pyruvate -> pmet_r_0097 in the mitochondrion. acetolactate synthase (arm), encoded by (A0A3F2XZB1_DEKBR and A0A3F2Y878_DEKBR) or A0A3F2Y878_DEKBR.
- 4.5914e-06 prot_A0A3F2XZB1 [cytoplasm] + 4.5914e-06 prot_A0A3F2Y878 [cytoplasm] + pmet_r_0097 [mitochondrion] -> 2-acetyllactic acid [mitochondrion] + CO2 [mitochondrion]. acetolactate synthase (No1), encoded by A0A3F2XZB1_DEKBR and A0A3F2Y878_DEKBR.
- 2-acetyllactic acid + H+ + NADPH -> (R)-2,3-dihydroxy-3-methylbutanoate + NADP(+) in the mitochondrion. acetohydroxy acid isomeroreductase (EC 1.1.1.86), encoded by A0A3F2Y1I7_DEKBR.
- (R)-2,3-dihydroxy-3-methylbutanoate -> 3-methyl-2-oxobutanoate + H2O in the mitochondrion. dihydroxy-acid dehydratase (2,3-dihydroxy-3-methylbutanoate) (EC 4.2.1.9), encoded by Dekkera_bruxellensis@Seq_4064.
- 4.5914e-06 prot_A0A3F2Y878 [cytoplasm] + pmet_r_0097 [mitochondrion] -> 2-acetyllactic acid [mitochondrion] + CO2 [mitochondrion]. acetolactate synthase (No2), encoded by A0A3F2Y878_DEKBR.
- acetate + ATP + CoA -> pmet_r_0114 in the nucleus. acetyl-CoA synthetase nuclear (arm), encoded by A0A3F2Y0X7_DEKBR or A0A3F2Y4B7_DEKBR.
- 2.9551e-08 prot_A0A3F2Y0X7 [cytoplasm] + pmet_r_0114 [nucleus] -> acetyl-CoA [nucleus] + AMP [nucleus] + diphosphate [nucleus]. acetyl-CoA synthetase nuclear (No1), encoded by A0A3F2Y0X7_DEKBR.
- 2.9551e-08 prot_A0A3F2Y4B7 [cytoplasm] + pmet_r_0114 [nucleus] -> acetyl-CoA [nucleus] + AMP [nucleus] + diphosphate [nucleus]. acetyl-CoA synthetase nuclear (No2), encoded by A0A3F2Y4B7_DEKBR.
- AMP + ATP -> pmet_r_0148 in the cytoplasm. adenylate kinase (arm), encoded by A0A3F2Y7H1_DEKBR or A0A3F2Y2I8_DEKBR or A0A3F2Y7H1_DEKBR.
- pmet_r_0148 + 3.1584e-07 prot_A0A3F2Y7H1 -> 2 ADP in the cytoplasm. adenylate kinase (No1), encoded by A0A3F2Y7H1_DEKBR.
- pmet_r_0148 + 3.1584e-07 prot_A0A3F2Y2I8 -> 2 ADP in the cytoplasm. adenylate kinase (No2), encoded by A0A3F2Y2I8_DEKBR.
- AMP [mitochondrion] + ATP [mitochondrion] + 2.3742e-06 prot_A0A3F2Y334 [cytoplasm] -> 2 ADP [mitochondrion]. adenylate kinase (No1), encoded by A0A3F2Y334_DEKBR.
- AMP [mitochondrion] + GTP [mitochondrion] + 2.3742e-06 prot_A0A3F2Y334 [cytoplasm] -> ADP [mitochondrion] + GDP [mitochondrion]. adenylate kinase (GTP) (No1), encoded by A0A3F2Y334_DEKBR.
- H+ + NADH + phenylacetaldehyde -> pmet_r_0169 in the cytoplasm. aldehyde dehydrogenase (2-phenylethanol, NAD) (arm), encoded by A0A3F2XYU1_DEKBR or A0A3F2XYX7_DEKBR or A0A3F2Y544_DEKBR or A0A3F2Y1W9_DEKBR.
- 8.0515e-06 prot_A0A3F2XYU1 + pmet_r_0169 -> 2-phenylethanol + NAD in the cytoplasm. aldehyde dehydrogenase (2-phenylethanol, NAD) (No1), encoded by A0A3F2XYU1_DEKBR.
- 8.0515e-06 prot_A0A3F2XYX7 + pmet_r_0169 -> 2-phenylethanol + NAD in the cytoplasm. aldehyde dehydrogenase (2-phenylethanol, NAD) (No2), encoded by A0A3F2XYX7_DEKBR.
- 8.0515e-06 prot_A0A3F2Y544 + pmet_r_0169 -> 2-phenylethanol + NAD in the cytoplasm. aldehyde dehydrogenase (2-phenylethanol, NAD) (No3), encoded by A0A3F2Y544_DEKBR.
- 8.0515e-06 prot_A0A3F2Y1W9 + pmet_r_0169 -> 2-phenylethanol + NAD in the cytoplasm. aldehyde dehydrogenase (2-phenylethanol, NAD) (No4), encoded by A0A3F2Y1W9_DEKBR.
- formaldehyde + glutathione + NAD + 0.0010404 prot_A0A3F2XYX7 -> H+ + NADH + S-formylglutathione in the cytoplasm. formaldehyde dehydrogenase (No1), encoded by A0A3F2XYX7_DEKBR.
- glycogen + phosphate + 5.5006e-06 prot_A0A3F2Y5R9 -> D-glucose 1-phosphate in the cytoplasm. glycogen phosphorylase (No1), encoded by A0A3F2Y5R9_DEKBR.
- ATP + D-fructose -> pmet_r_0533 in the cytoplasm. hexokinase (D-fructose:ATP) (arm), encoded by A0A3F2YAF6_DEKBR or A0A3F2Y4Q4_DEKBR.
- pmet_r_0533 + 3.1222e-08 prot_A0A3F2YAF6 -> ADP + D-fructose 6-phosphate + H+ in the cytoplasm. hexokinase (D-fructose:ATP) (No1), encoded by A0A3F2YAF6_DEKBR.
- pmet_r_0533 + 3.1222e-08 prot_A0A3F2Y4Q4 -> ADP + D-fructose 6-phosphate + H+ in the cytoplasm. hexokinase (D-fructose:ATP) (No2), encoded by A0A3F2Y4Q4_DEKBR.
- ATP + D-mannose -> pmet_r_0535 in the cytoplasm. hexokinase (D-mannose:ATP) (arm), encoded by A0A3F2YAF6_DEKBR or A0A3F2Y4Q4_DEKBR.
- 1.8618e-07 prot_A0A3F2YAF6 + pmet_r_0535 -> ADP + D-mannose 6-phosphate + H+ in the cytoplasm. hexokinase (D-mannose:ATP) (No1), encoded by A0A3F2YAF6_DEKBR.
- 1.8618e-07 prot_A0A3F2Y4Q4 + pmet_r_0535 -> ADP + D-mannose 6-phosphate + H+ in the cytoplasm. hexokinase (D-mannose:ATP) (No2), encoded by A0A3F2Y4Q4_DEKBR.
- isocitrate + NADP(+) -> pmet_r_0661 in the peroxisome. isocitrate dehydrogenase (NADP+), peroxisomal (arm), encoded by A0A3F2Y9Z0_DEKBR or A0A3F2Y1S0_DEKBR.
- 1.0893e-06 prot_A0A3F2Y9Z0 [cytoplasm] + pmet_r_0661 [peroxisome] -> 2-oxoglutarate [peroxisome] + CO2 [peroxisome] + NADPH [peroxisome]. isocitrate dehydrogenase (NADP+), peroxisomal (No1), encoded by A0A3F2Y9Z0_DEKBR.
- 1.0893e-06 prot_A0A3F2Y1S0 [cytoplasm] + pmet_r_0661 [peroxisome] -> 2-oxoglutarate [peroxisome] + CO2 [peroxisome] + NADPH [peroxisome]. isocitrate dehydrogenase (NADP+), peroxisomal (No2), encoded by A0A3F2Y1S0_DEKBR.
- L-threonine [mitochondrion] + 9.6787e-07 prot_A0A3F2Y558 [cytoplasm] -> 2-oxobutanoate [mitochondrion] + ammonium [mitochondrion]. L-threonine deaminase (No1), encoded by A0A3F2Y558_DEKBR.
- 2-oxobutanoate + H+ + pyruvate -> pmet_r_0016 in the mitochondrion. 2-aceto-2-hydroxybutanoate synthase (arm), encoded by (A0A3F2XZB1_DEKBR and A0A3F2Y878_DEKBR) or A0A3F2Y878_DEKBR.
- pmet_r_0016 [mitochondrion] + 2.2957e-06 prot_A0A3F2XZB1 [cytoplasm] + 2.2957e-06 prot_A0A3F2Y878 [cytoplasm] -> (S)-2-acetyl-2-hydroxybutanoate [mitochondrion] + CO2 [mitochondrion]. 2-aceto-2-hydroxybutanoate synthase (No1), encoded by A0A3F2XZB1_DEKBR and A0A3F2Y878_DEKBR.
- (S)-2-acetyl-2-hydroxybutanoate + H+ + NADPH -> (2R,3R)-2,3-dihydroxy-3-methylpentanoate + NADP(+) in the mitochondrion. ketol-acid reductoisomerase (2-aceto-2-hydroxybutanoate) (EC 1.1.1.86), encoded by A0A3F2Y1I7_DEKBR.
- (2R,3R)-2,3-dihydroxy-3-methylpentanoate -> (S)-3-methyl-2-oxopentanoate + H2O in the mitochondrion. dihydroxy-acid dehydratase (2,3-dihydroxy-3-methylpentanoate) (EC 4.2.1.9), encoded by Dekkera_bruxellensis@Seq_4064.
- pmet_r_0016 [mitochondrion] + 2.2957e-06 prot_A0A3F2Y878 [cytoplasm] -> (S)-2-acetyl-2-hydroxybutanoate [mitochondrion] + CO2 [mitochondrion]. 2-aceto-2-hydroxybutanoate synthase (No2), encoded by A0A3F2Y878_DEKBR.
- (S)-2,3-epoxysqualene + 7.5896e-10 prot_A0A3F2Y6E2 -> lanosterol in the cytoplasm. lanosterol synthase (No1), encoded by A0A3F2Y6E2_DEKBR.
- 2 H+ + lanosterol + 3 NADPH + 3 oxygen + 8.1699e-05 prot_A0A3F2Y1L7 + 8.1699e-05 prot_A0A3F2Y7Q2 -> 4,4-dimethyl-5alpha-cholesta-8,14,24-trien-3beta-ol + formate + 4 H2O + 3 NADP(+) in the cytoplasm. cytochrome P450 lanosterol 14-alpha-demethylase (NADP) (No1), encoded by A0A3F2Y1L7_DEKBR and A0A3F2Y7Q2_DEKBR.
- 4,4-dimethyl-5alpha-cholesta-8,14,24-trien-3beta-ol + H+ + NADPH -> 14-demethyllanosterol + NADP(+) in the cytoplasm. C-14 sterol reductase (EC 1.3.1.70), encoded by Dekkera_bruxellensis@Seq_2940.
- ATP + dADP + 1.3323e-07 prot_A0A3F2Y6K5 -> ADP + dATP in the cytoplasm. nucleoside diphosphate kinase (No1), encoded by A0A3F2Y6K5_DEKBR.
- ATP + dCDP + 1.3323e-07 prot_A0A3F2Y6K5 -> ADP + dCTP in the cytoplasm. nucleoside diphosphate kinase (No1), encoded by A0A3F2Y6K5_DEKBR.
- ATP + dGDP + 1.3323e-07 prot_A0A3F2Y6K5 -> ADP + dGTP in the cytoplasm. nucleoside diphosphate kinase (No1), encoded by A0A3F2Y6K5_DEKBR.
- ATP + dTDP + 1.3323e-07 prot_A0A3F2Y6K5 -> ADP + dTTP in the cytoplasm. nucleoside diphosphate kinase (No1), encoded by A0A3F2Y6K5_DEKBR.
- ATP + GDP + 1.3323e-07 prot_A0A3F2Y6K5 -> ADP + GTP in the cytoplasm. nucleoside diphosphate kinase (No1), encoded by A0A3F2Y6K5_DEKBR.
- ATP + IDP + 1.3323e-07 prot_A0A3F2Y6K5 -> ADP + ITP in the cytoplasm. nucleoside diphosphate kinase (No1), encoded by A0A3F2Y6K5_DEKBR.
- ATP + UDP + 1.3323e-07 prot_A0A3F2Y6K5 -> ADP + UTP in the cytoplasm. nucleoside-diphosphate kinase (ATP:UDP) (No1), encoded by A0A3F2Y6K5_DEKBR.
- 5-phosphoribosyl-ATP + H2O + 7.9365e-06 prot_A0A3F2Y1R4 -> 1-(5-phosphoribosyl)-5'-AMP + diphosphate + H+ in the cytoplasm. phosphoribosyl-ATP pyrophosphatase (No1), encoded by A0A3F2Y1R4_DEKBR.
- 1-(5-phosphoribosyl)-5'-AMP + H2O + 7.9365e-06 prot_A0A3F2Y1R4 -> 1-(5-phospho-D-ribosyl)-5-[(5-phospho-D-ribosylamino)methylideneamino]imidazole-4-carboxamide in the cytoplasm. phosphoribosyl-AMP cyclohydrolase (No1), encoded by A0A3F2Y1R4_DEKBR.
- 1-(5-phospho-D-ribosyl)-5-[(5-phospho-D-ribosylamino)methylideneamino]imidazole-4-carboxamide + 8.6806e-06 prot_A0A3F2Y6R5 -> 5-[(5-phospho-1-deoxy-D-ribulos-1-ylamino)methylideneamino]-1-(5-phospho-D-ribosyl)imidazole-4-carboxamide in the cytoplasm. 1-(5-phosphoribosyl)-5-[(5-phosphoribosylamino)methylideneamino)imidazole-4-carboxamide isomerase (No1), encoded by A0A3F2Y6R5_DEKBR.
- 5-[(5-phospho-1-deoxy-D-ribulos-1-ylamino)methylideneamino]-1-(5-phospho-D-ribosyl)imidazole-4-carboxamide + L-glutamine -> AICAR + D-erythro-1-(imidazol-4-yl)glycerol 3-phosphate + H+ + L-glutamate in the cytoplasm. Imidazole-glycerol-3-phosphate synthase (EC 2.4.2.-, 4.1.3.-), encoded by Dekkera_bruxellensis@Seq_5044.
- D-erythro-1-(imidazol-4-yl)glycerol 3-phosphate + 2.7778e-07 prot_A0A3F2XXA3 -> 3-(imidazol-4-yl)-2-oxopropyl dihydrogen phosphate + H2O in the cytoplasm. imidazoleglycerol-phosphate dehydratase (No1), encoded by HIS3.
- 2 5-aminolevulinate + 1.7253e-05 prot_A0A3F2Y4N6 -> H+ + 2 H2O + porphobilinogen in the cytoplasm. porphobilinogen synthase (No1), encoded by HEM2.
- H2O + 4 porphobilinogen -> 4 ammonium + preuroporphyrinogen in the cytoplasm. hydroxymethylbilane synthase (EC 2.5.1.61), encoded by A0A3F2Y738_DEKBR.
- preuroporphyrinogen -> H2O + uroporphyrinogen III in the cytoplasm. uroporphyrinogen-III synthase (EC 4.2.1.75), encoded by A0A3F2Y7P4_DEKBR.
- 4 H+ + uroporphyrinogen III -> 4 CO2 + coproporphyrinogen III in the cytoplasm. uroporphyrinogen decarboxylase (uroporphyrinogen III) (EC 4.1.1.37), encoded by Dekkera_bruxellensis@Seq_42.
- coproporphyrinogen III + 2 H+ + oxygen -> 2 CO2 + 2 H2O + protoporphyrinogen in the cytoplasm. coproporphyrinogen oxidase (O2 required) (EC 1.3.3.3), encoded by A0A3F2Y6F7_DEKBR.
- FAD [mitochondrion] + L-proline [mitochondrion] + 8.2919e-06 prot_A0A3F2Y223 [cytoplasm] -> 1-pyrroline-5-carboxylate [mitochondrion] + FADH2 [mitochondrion]. proline oxidase (NAD) (No1), encoded by A0A3F2Y223_DEKBR.
- nicotinamide ribose + phosphate + 2.4452e-06 prot_A0A3F2Y5B6 + 2.4452e-06 prot_A0A3F2XZW0 + 2.4452e-06 prot_A0A3F2YAB8 -> alpha-D-ribose 1-phosphate(2-) + H+ + nicotinamide in the cytoplasm. purine-nucleoside phosphorylase (No1), encoded by A0A3F2YAB8_DEKBR and A0A3F2Y5B6_DEKBR and A0A3F2XZW0_DEKBR.
- CoA [mitochondrion] + NAD [mitochondrion] + pyruvate [mitochondrion] + 5.7156e-07 prot_A0A3F2Y993 [cytoplasm] + 5.7156e-07 prot_A0A3F2XY33 [cytoplasm] + 5.7156e-07 prot_A0A3F2Y1T9 [cytoplasm] + 5.7156e-07 prot_A0A3F2Y5M0 [cytoplasm] + 5.7156e-07 prot_A0A3F2YAC7 [cytoplasm] -> acetyl-CoA [mitochondrion] + CO2 [mitochondrion] + NADH [mitochondrion]. pyruvate dehydrogenase (No1), encoded by A0A3F2Y5M0_DEKBR and A0A3F2YAC7_DEKBR and A0A3F2Y993_DEKBR and A0A3F2XY33_DEKBR and A0A3F2Y1T9_DEKBR.
- 3-hexaprenyl-4,5-dihydroxybenzoic acid [mitochondrion] + S-adenosyl-L-methionine [mitochondrion] + 1.3623e-06 prot_A0A3F2XXN5 [cytoplasm] + 1.3623e-06 prot_A0A3F2XXW5 [cytoplasm] + 1.3623e-06 prot_A0A3F2XZL0 [cytoplasm] + 1.3623e-06 prot_A0A3F2Y7T9 [cytoplasm] + 1.3623e-06 prot_A0A3F2Y877 [cytoplasm] + 1.3623e-06 prot_A0A3F2Y8J1 [cytoplasm] + 1.3623e-06 prot_A0A3F2Y9B6 [cytoplasm] -> 3-hexaprenyl-4-hydroxy-5-methoxybenzoic acid [mitochondrion] + H+ [mitochondrion] + S-adenosyl-L-homocysteine [mitochondrion]. S-adenosyl-L-methionine:3-hexaprenyl-4,5-dihydroxylate O-methyltransferase (No1), encoded by A0A3F2Y9B6_DEKBR and A0A3F2XZL0_DEKBR and A0A3F2XXW5_DEKBR and A0A3F2Y877_DEKBR and A0A3F2Y8J1_DEKBR and A0A3F2Y7T9_DEKBR and A0A3F2XXN5_DEKBR.
- CDP-diacylglycerol (1-16:0, 2-16:1) [endoplasmic reticulum membrane] + L-serine [endoplasmic reticulum membrane] + 8.547e-07 prot_A0A3F2Y3X3 [cytoplasm] -> H+ [endoplasmic reticulum membrane] + CMP [endoplasmic reticulum membrane] + phosphatidyl-L-serine (1-16:0, 2-16:1) [endoplasmic reticulum membrane]. PS synthase (1-16:0, 2-16:1), ER membrane (No1), encoded by A0A3F2Y3X3_DEKBR.
- CDP-diacylglycerol (1-16:1, 2-16:1) [endoplasmic reticulum membrane] + L-serine [endoplasmic reticulum membrane] + 8.547e-07 prot_A0A3F2Y3X3 [cytoplasm] -> H+ [endoplasmic reticulum membrane] + CMP [endoplasmic reticulum membrane] + phosphatidyl-L-serine (1-16:1, 2-16:1) [endoplasmic reticulum membrane]. PS synthase (1-16:1, 2-16:1), ER membrane (No1), encoded by A0A3F2Y3X3_DEKBR.
- CDP-diacylglycerol (1-18:0, 2-16:1) [endoplasmic reticulum membrane] + L-serine [endoplasmic reticulum membrane] + 8.547e-07 prot_A0A3F2Y3X3 [cytoplasm] -> H+ [endoplasmic reticulum membrane] + CMP [endoplasmic reticulum membrane] + phosphatidyl-L-serine (1-18:0, 2-16:1) [endoplasmic reticulum membrane]. PS synthase (1-18:0, 2-16:1), ER membrane (No1), encoded by A0A3F2Y3X3_DEKBR.
- CDP-diacylglycerol (1-18:1, 2-16:1) [endoplasmic reticulum membrane] + L-serine [endoplasmic reticulum membrane] + 8.547e-07 prot_A0A3F2Y3X3 [cytoplasm] -> H+ [endoplasmic reticulum membrane] + CMP [endoplasmic reticulum membrane] + phosphatidyl-L-serine (1-18:1, 2-16:1) [endoplasmic reticulum membrane]. PS synthase (1-18:1, 2-16:1), ER membrane (No1), encoded by A0A3F2Y3X3_DEKBR.
- CDP-diacylglycerol (1-16:0, 2-18:1) [endoplasmic reticulum membrane] + L-serine [endoplasmic reticulum membrane] + 8.547e-07 prot_A0A3F2Y3X3 [cytoplasm] -> H+ [endoplasmic reticulum membrane] + CMP [endoplasmic reticulum membrane] + phosphatidyl-L-serine (1-16:0, 2-18:1) [endoplasmic reticulum membrane]. PS synthase (1-16:0, 2-18:1), ER membrane (No1), encoded by A0A3F2Y3X3_DEKBR.
- CDP-diacylglycerol (1-16:1, 2-18:1) [endoplasmic reticulum membrane] + L-serine [endoplasmic reticulum membrane] + 8.547e-07 prot_A0A3F2Y3X3 [cytoplasm] -> H+ [endoplasmic reticulum membrane] + CMP [endoplasmic reticulum membrane] + phosphatidyl-L-serine (1-16:1, 2-18:1) [endoplasmic reticulum membrane]. PS synthase (1-16:1, 2-18:1), ER membrane (No1), encoded by A0A3F2Y3X3_DEKBR.
- CDP-diacylglycerol (1-18:0, 2-18:1) [endoplasmic reticulum membrane] + L-serine [endoplasmic reticulum membrane] + 8.547e-07 prot_A0A3F2Y3X3 [cytoplasm] -> H+ [endoplasmic reticulum membrane] + CMP [endoplasmic reticulum membrane] + phosphatidyl-L-serine (1-18:0, 2-18:1) [endoplasmic reticulum membrane]. PS synthase (1-18:0, 2-18:1), ER membrane (No1), encoded by A0A3F2Y3X3_DEKBR.
- CDP-diacylglycerol (1-18:1, 2-18:1) [endoplasmic reticulum membrane] + L-serine [endoplasmic reticulum membrane] + 8.547e-07 prot_A0A3F2Y3X3 [cytoplasm] -> H+ [endoplasmic reticulum membrane] + CMP [endoplasmic reticulum membrane] + phosphatidyl-L-serine (1-18:1, 2-18:1) [endoplasmic reticulum membrane]. PS synthase (1-18:1, 2-18:1), ER membrane (No1), encoded by A0A3F2Y3X3_DEKBR.
- H+ [mitochondrial membrane] + phosphatidyl-L-serine (1-16:0, 2-16:1) [mitochondrial membrane] + 7.5758e-07 prot_A0A3F2XXY5 [cytoplasm] -> CO2 [mitochondrial membrane] + phosphatidylethanolamine (1-16:0, 2-16:1) [mitochondrial membrane]. PS decarboxylase (1-16:0, 2-16:1), mitochondrial membrane (No1), encoded by A0A3F2XXY5_DEKBR.
- H+ [mitochondrial membrane] + phosphatidyl-L-serine (1-16:1, 2-16:1) [mitochondrial membrane] + 7.5758e-07 prot_A0A3F2XXY5 [cytoplasm] -> CO2 [mitochondrial membrane] + phosphatidylethanolamine (1-16:1, 2-16:1) [mitochondrial membrane]. PS decarboxylase (1-16:1, 2-16:1), mitochondrial membrane (No1), encoded by A0A3F2XXY5_DEKBR.
- H+ [mitochondrial membrane] + phosphatidyl-L-serine (1-18:0, 2-16:1) [mitochondrial membrane] + 7.5758e-07 prot_A0A3F2XXY5 [cytoplasm] -> CO2 [mitochondrial membrane] + phosphatidylethanolamine (1-18:0, 2-16:1) [mitochondrial membrane]. PS decarboxylase (1-18:0, 2-16:1), mitochondrial membrane (No1), encoded by A0A3F2XXY5_DEKBR.
- H+ [mitochondrial membrane] + phosphatidyl-L-serine (1-18:1, 2-16:1) [mitochondrial membrane] + 7.5758e-07 prot_A0A3F2XXY5 [cytoplasm] -> CO2 [mitochondrial membrane] + phosphatidylethanolamine (1-18:1, 2-16:1) [mitochondrial membrane]. PS decarboxylase (1-18:1, 2-16:1), mitochondrial membrane (No1), encoded by A0A3F2XXY5_DEKBR.
- H+ [mitochondrial membrane] + phosphatidyl-L-serine (1-16:0, 2-18:1) [mitochondrial membrane] + 7.5758e-07 prot_A0A3F2XXY5 [cytoplasm] -> CO2 [mitochondrial membrane] + phosphatidylethanolamine (1-16:0, 2-18:1) [mitochondrial membrane]. PS decarboxylase (1-16:0, 2-18:1), mitochondrial membrane (No1), encoded by A0A3F2XXY5_DEKBR.
- H+ [mitochondrial membrane] + phosphatidyl-L-serine (1-16:1, 2-18:1) [mitochondrial membrane] + 7.5758e-07 prot_A0A3F2XXY5 [cytoplasm] -> CO2 [mitochondrial membrane] + phosphatidylethanolamine (1-16:1, 2-18:1) [mitochondrial membrane]. PS decarboxylase (1-16:1, 2-18:1), mitochondrial membrane (No1), encoded by A0A3F2XXY5_DEKBR.
- H+ [mitochondrial membrane] + phosphatidyl-L-serine (1-18:0, 2-18:1) [mitochondrial membrane] + 7.5758e-07 prot_A0A3F2XXY5 [cytoplasm] -> CO2 [mitochondrial membrane] + phosphatidylethanolamine (1-18:0, 2-18:1) [mitochondrial membrane]. PS decarboxylase (1-18:0, 2-18:1), mitochondrial membrane (No1), encoded by A0A3F2XXY5_DEKBR.
- H+ [mitochondrial membrane] + phosphatidyl-L-serine (1-18:1, 2-18:1) [mitochondrial membrane] + 7.5758e-07 prot_A0A3F2XXY5 [cytoplasm] -> CO2 [mitochondrial membrane] + phosphatidylethanolamine (1-18:1, 2-18:1) [mitochondrial membrane]. PS decarboxylase (1-18:1, 2-18:1), mitochondrial membrane (No1), encoded by A0A3F2XXY5_DEKBR.
- ADP [mitochondrion] + GDP [mitochondrion] + 2.3742e-06 prot_A0A3F2Y334 [cytoplasm] -> AMP [mitochondrion] + GTP [mitochondrion]. adenylate kinase (GTP) (reversible) (No1), encoded by A0A3F2Y334_DEKBR.
- ATP + FMN + H+ -> diphosphate + FAD in the cytoplasm. FMN adenylyltransferase (EC 2.7.7.2), encoded by A0A3F2XZF7_DEKBR.
- isocitrate -> glyoxylate + succinate in the cytoplasm. isocitrate lyase (EC 4.1.3.1, 4.1.3.30), encoded by A0A3F2Y876_DEKBR.
- ATP + riboflavin -> ADP + FMN + H+ in the cytoplasm. riboflavin kinase (EC 2.7.1.26), encoded by A0A3F2Y9R8_DEKBR.
- 2 6,7-dimethyl-8-(1-D-ribityl)lumazine -> 5-amino-6-(D-ribitylamino)uracil + riboflavin in the cytoplasm. riboflavin synthase (EC 2.5.1.9), encoded by A0A3F2Y5K4_DEKBR.
- 2-hydroxy-3-oxobutyl phosphate + 5-amino-6-(D-ribitylamino)uracil + 0.003655 prot_A0A3F2XWQ3 -> 6,7-dimethyl-8-(1-D-ribityl)lumazine + 2 H2O + phosphate in the cytoplasm. riboflavin synthase (No1), encoded by A0A3F2XWQ3_DEKBR.
- UDP-D-glucose -> UDP-D-galactose in the cytoplasm. UDPglucose 4-epimerase (EC 5.1.3.2, 5.1.3.3), encoded by Dekkera_bruxellensis@Seq_4119.
- UDP-D-galactose -> UDP-D-glucose in the cytoplasm. UDPglucose 4-epimerase (reversible) (EC 5.1.3.2, 5.1.3.3), encoded by Dekkera_bruxellensis@Seq_4119.
- H+ + NADPH + trans-tetradec-2-enoyl-CoA -> myristoyl-CoA + NADP(+) in the endoplasmic reticulum membrane. trans-2-enoyl-CoA reductase (n-C14:0CoA) (EC 1.3.1.93), encoded by A0A3F2Y3T6_DEKBR.
- H+ + NADPH + trans-hexadec-2-enoyl-CoA -> palmitoyl-CoA + NADP(+) in the endoplasmic reticulum membrane. trans-2-enoyl-CoA reductase (n-C16:0CoA) (EC 1.3.1.93), encoded by A0A3F2Y3T6_DEKBR.
- palmitoyl-CoA + glycerol 3-phosphate -> CoA + 1-acyl-sn-glycerol 3-phosphate (16:0) in the endoplasmic reticulum membrane. glycerol-3-phosphate acyltransferase (16:0), ER membrane (EC 2.3.1.15, 2.3.1.42), encoded by A0A3F2XYC1_DEKBR or A0A3F2Y4Q2_DEKBR.
- palmitoleoyl-CoA(4-) + 1-acyl-sn-glycerol 3-phosphate (16:0) -> CoA + phosphatidate (1-16:0, 2-16:1) in the endoplasmic reticulum membrane. 1-acyl-sn-glycerol-3-phosphate acyltransferase (1-16:0, 2-16:1), ER membrane (EC 2.3.1.23, 2.3.1.51), encoded by A0A3F2Y3G0_DEKBR.
- H2O + phosphatidate (1-16:0, 2-16:1) -> phosphate + diglyceride (1-16:0, 2-16:1) in the endoplasmic reticulum membrane. PA phosphatase (1-16:0, 2-16:1), ER membrane (EC 3.1.3.4), encoded by A0A3F2Y8J8_DEKBR.

Subsystem: Biosynthesis of secondary metabolites